Organism: Paenibacillus beijingensis. Proteins placed by automatic annotation (unreviewed entries).

Member: preQ1 synthase (EC 1.7.1.13). Genes: queF (VN24_12330, A0A0D5NJE5)
  7-aminomethyl-7-carbaguanine + 2 NADP(+) = 7-cyano-7-carbaguanine + 2 NADPH + 3 H(+) [RHEA:13409]
Member: tRNA-guanosine(34) preQ1 transglycosylase (EC 2.4.2.29). Genes: tgt (VN24_17875, A0A0D5NM61)
  7-aminomethyl-7-carbaguanine + guanosine(34) in tRNA = 7-aminomethyl-7-carbaguanosine(34) in tRNA + guanine [RHEA:24104]
Member: S-adenosylmethionine:tRNA ribosyltransferase-isomerase (EC 2.4.99.17). Genes: queA (VN24_17870, A0A0D5NLD6)
  7-aminomethyl-7-carbaguanosine(34) in tRNA + S-adenosyl-L-methionine = epoxyqueuosine(34) in tRNA + adenine + L-methionine + 2 H(+) [RHEA:32155]
Member: epoxyqueuosine reductase (EC 1.17.99.6). Genes: queG (VN24_07305, A0A0D5NHG9)
  epoxyqueuosine(34) in tRNA + AH2 = queuosine(34) in tRNA + A + H2O [RHEA:32159]

Pathway: tRNA-queuosine biosynthesis (trna modification) in Paenibacillus beijingensis.
